Organism: Asanoa ishikariensis. Proteins placed by automatic annotation (unreviewed entries).

Sub-pathway: N-formimidoyl-L-glutamate from L-histidine
Step 1 of 3: histidine ammonia-lyase (EC 4.3.1.3). Genes: SAMN05421684_1536 (A0A1H3MNZ8)
  L-histidine = trans-urocanate + NH4(+) [RHEA:21232]
Step 2 of 3: urocanate hydratase (EC 4.2.1.49). Genes: hutU (SAMN05421684_1540, A0A1H3MPM2)
  4-imidazolone-5-propanoate = trans-urocanate + H2O [RHEA:13101]
Step 3 of 3: imidazolonepropionase (EC 3.5.2.7). Genes: hutI (SAMN05421684_1537, A0A1H3MPT1)
  4-imidazolone-5-propanoate + H2O = N-formimidoyl-L-glutamate [RHEA:23660]

Pathway: L-histidine degradation into L-glutamate (amino-acid degradation) in Asanoa ishikariensis.
